MapMan bin: Cell cycle organisation > mitosis and meiosis > meiotic recombination > DNA strand exchange > RPA presynaptic filament assembly factor complex
Species: Calamus simplicifolius
Database: MapMan bin assignment (PLAZA 5.0)
Identifier: 13.3.5.4.4
Parent bin: Cell cycle organisation > mitosis and meiosis > meiotic recombination > DNA strand exchange
Child terms with annotated genes: Cell cycle organisation > mitosis and meiosis > meiotic recombination > DNA strand exchange > RPA presynaptic filament assembly factor complex > component RPA1 (3); Cell cycle organisation > mitosis and meiosis > meiotic recombination > DNA strand exchange > RPA presynaptic filament assembly factor complex > component RPA2 (4); Cell cycle organisation > mitosis and meiosis > meiotic recombination > DNA strand exchange > RPA presynaptic filament assembly factor complex > component RPA3 (2)

Cell cycle organisation > mitosis and meiosis > meiotic recombination > DNA strand exchange > RPA presynaptic filament assembly factor complex > component RPA1 (3):
CALSI_Maker00004506, CALSI_Maker00038035, CALSI_Maker00047783

Cell cycle organisation > mitosis and meiosis > meiotic recombination > DNA strand exchange > RPA presynaptic filament assembly factor complex > component RPA2 (4):
CALSI_Maker00029163 CALSI_Maker00018000 CALSI_Maker00026872 CALSI_Maker00034981

Cell cycle organisation > mitosis and meiosis > meiotic recombination > DNA strand exchange > RPA presynaptic filament assembly factor complex > component RPA3 (2):
CALSI_Maker00006160, CALSI_Maker00048644
